A KEGG organism pathway
Organism: Acinetobacter defluvii (Prokaryotes > Bacteria > other Gammaproteobacteria > Acinetobacter)
Projected from a reference pathway through KEGG orthologs, so not all of it need apply to this organism.

## Reactions
* Selenate => Adenylyl selenate. ATP + Selenate <=> Diphosphate + Adenylyl selenate (R04929, EC 2.7.7.4). Catalysed by sulfate adenylyltransferase subunit 1: cysN (DJ533_06860); sulfate adenylyltransferase subunit 2: cysD (DJ533_06855).
* L-Selenocystathionine => Selenohomocysteine. L-Selenocystathionine + H2O <=> Selenohomocysteine + Ammonia + Pyruvate (R04941, EC 4.4.1.13). Catalysed by cysteine-S-conjugate beta-lyase: DJ533_04910.
* Selenohomocysteine => L-Selenomethionine. Selenohomocysteine + 5-Methyltetrahydropteroyltri-L-glutamate <=> L-Selenomethionine + Tetrahydropteroyltri-L-glutamate (R09365, EC 2.1.1.13, 2.1.1.14). Catalysed by 5-methyltetrahydrofolate--homocysteine methyltransferase: metH (DJ533_06770); 5-methyltetrahydropteroyltriglutamate--homocysteine methyltransferase: DJ533_14810.
* L-Selenomethionine => Selenomethionyl-tRNA(Met). ATP + L-Selenomethionine + tRNA(Met) <=> AMP + Diphosphate + Selenomethionyl-tRNA(Met) (R04773, EC 6.1.1.10). Catalysed by methionyl-tRNA synthetase: metG (DJ533_06435).
* Selenite => Hydrogen selenide. Hydrogen selenide + 3 NADP+ + 3 H2O <=> Selenite + 3 NADPH + 5 H+ (R03596, EC 1.8.1.9). Catalysed by thioredoxin reductase (NADPH): trxB (DJ533_15290).
* Methylselenic acid => Methaneselenol. 2 NADPH + 2 H+ + Methylselenic acid <=> 2 NADP+ + 2 H2O + Methaneselenol (R09372, EC 1.8.1.9). Catalysed by thioredoxin reductase (NADPH): trxB.

The pathway described above: Selenocompound metabolism - Acinetobacter defluvii
KEGG pathway adv00450
Class: Metabolism > Metabolism of other amino acids
